Methylglyoxal degradation in Thalassiosira oceanica

Class: Secondary metabolite metabolism. Proteins placed by automatic annotation (unreviewed entries).

Other members. Genes: THAOC_28090 (K0RFX5)
